One subsystem of EMBL GEMs Ignavibacterium album JCM 16511, a genome-scale metabolic model of Ignavibacterium album JCM 16511: 3 reactions and 2 genes.
The model file names no subsystems; reactions are grouped by the subsystem or pathway that their identifiers have in BiGG, VMH, KEGG or MetaCyc, so a group may be only a fragment of its pathway.

1. Fatty acid  CoA ligase  hexadecanoate, EC 6.2.1.3
   ATP + CoA + Hexadecanoate (n-C16:0) => AMP + Palmitoyl-CoA (n-C16:0CoA) + Diphosphate  (cytosol)
   Genes: WP_014559307.1 or WP_014559934.1

2. Fatty acid  CoA ligase  hexadecenoate
   ATP + CoA + Hexadecenoate (n-C16:1) => AMP + Hexadecenoyl-CoA (n-C16:1CoA) + Diphosphate  (cytosol)
   Genes: WP_014559307.1

3. Fatty acid  CoA ligase  octadecenoate
   ATP + CoA + Octadecenoate (n-C18:1) => AMP + Octadecenoyl-CoA (n-C18:1CoA) + Diphosphate  (cytosol)
   Genes: WP_014559307.1

Subsystem: Fatty acid activation